A KEGG organism pathway
Organism: Salicibibacter halophilus (Prokaryotes > Bacteria > Bacilli > Salicibibacter)
The steps and any description are KEGG's general ones. This genome's genes are matched to them by orthology.

Reaction sequence 1
(1) Phosphoenolpyruvate + D-Erythrose 4-phosphate => 2-Dehydro-3-deoxy-D-arabino-heptonate 7-phosphate. Phosphoenolpyruvate + D-Erythrose 4-phosphate + H2O <=> 2-Dehydro-3-deoxy-D-arabino-heptonate 7-phosphate + Orthophosphate (R01826, EC 2.5.1.54). Catalysed by 3-deoxy-7-phosphoheptulonate synthase / chorismate mutase: aroF (EPH95_08410).
(2) 2-Dehydro-3-deoxy-D-arabino-heptonate 7-phosphate => 3-Dehydroquinate. 2-Dehydro-3-deoxy-D-arabino-heptonate 7-phosphate <=> 3-Dehydroquinate + Orthophosphate (R03083, EC 4.2.3.4). Catalysed by 3-dehydroquinate synthase: EPH95_01205.
(3) 3-Dehydroquinate <=> 3-Dehydroshikimate. 3-Dehydroquinate <=> 3-Dehydroshikimate + H2O (R03084, EC 4.2.1.10). Catalysed by 3-dehydroquinate dehydratase I: aroD (EPH95_11445).
(4) 3-Dehydroshikimate <=> Shikimate. Shikimate + NADP+ <=> 3-Dehydroshikimate + NADPH + H+ (R02413, EC 1.1.1.25). Catalysed by shikimate dehydrogenase: EPH95_18505.
(5) Shikimate => Shikimate 3-phosphate. ATP + Shikimate <=> ADP + Shikimate 3-phosphate (R02412, EC 2.7.1.71). Catalysed by shikimate kinase: EPH95_11440.
(6) Shikimate 3-phosphate <=> 5-O-(1-Carboxyvinyl)-3-phosphoshikimate. Phosphoenolpyruvate + Shikimate 3-phosphate <=> Orthophosphate + 5-O-(1-Carboxyvinyl)-3-phosphoshikimate (R03460, EC 2.5.1.19). Catalysed by 3-phosphoshikimate 1-carboxyvinyltransferase: aroA (EPH95_01255).
(7) 5-O-(1-Carboxyvinyl)-3-phosphoshikimate => Chorismate. 5-O-(1-Carboxyvinyl)-3-phosphoshikimate <=> Chorismate + Orthophosphate (R01714, EC 4.2.3.5). Catalysed by chorismate synthase: EPH95_01200.

Reaction sequence 2
(1) Chorismate => Anthranilate. Chorismate + Ammonia <=> Anthranilate + Pyruvate + H2O (R00985, EC 4.1.3.27). Catalysed by anthranilate synthase component I: EPH95_01215. Alternatively: Chorismate + L-Glutamine <=> Anthranilate + Pyruvate + L-Glutamate (R00986, EC 4.1.3.27). Catalysed by anthranilate synthase component I: EPH95_01215.
(2) Anthranilate <=> N-(5-Phospho-D-ribosyl)anthranilate. N-(5-Phospho-D-ribosyl)anthranilate + Diphosphate <=> Anthranilate + 5-Phospho-alpha-D-ribose 1-diphosphate (R01073, EC 2.4.2.18). Catalysed by anthranilate phosphoribosyltransferase: trpD (EPH95_01220).
(3) N-(5-Phospho-D-ribosyl)anthranilate <=> 1-(2-Carboxyphenylamino)-1-deoxy-D-ribulose 5-phosphate (R03509, EC 5.3.1.24). Catalysed by phosphoribosylanthranilate isomerase: EPH95_01230.
(4) 1-(2-Carboxyphenylamino)-1-deoxy-D-ribulose 5-phosphate <=> Indoleglycerol phosphate. 1-(2-Carboxyphenylamino)-1-deoxy-D-ribulose 5-phosphate <=> Indoleglycerol phosphate + CO2 + H2O (R03508, EC 4.1.1.48). Catalysed by indole-3-glycerol phosphate synthase: trpC (EPH95_01225).
(5) Indoleglycerol phosphate <=> L-Tryptophan. L-Serine + Indoleglycerol phosphate <=> L-Tryptophan + D-Glyceraldehyde 3-phosphate + H2O (R02722, EC 4.2.1.20). Catalysed by tryptophan synthase alpha chain: EPH95_01240; tryptophan synthase beta chain: trpB (EPH95_01235).

Reaction sequence 3
(1) Chorismate <=> Prephenate (R01715, EC 5.4.99.5). Catalysed by chorismate mutase: aroH (EPH95_01210); chorismate mutase: EPH95_17915; 3-deoxy-7-phosphoheptulonate synthase / chorismate mutase: aroF.
(2) Prephenate => Phenylpyruvate. Prephenate <=> Phenylpyruvate + H2O + CO2 (R01373, EC 4.2.1.51). Catalysed by prephenate dehydratase: pheA (EPH95_17920).
(3) Phenylpyruvate <=> L-Phenylalanine. L-Phenylalanine + 2-Oxoglutarate <=> Phenylpyruvate + L-Glutamate (R00694, EC 2.6.1.1, 2.6.1.9). Catalysed by aspartate aminotransferase: EPH95_01355; histidinol-phosphate aminotransferase: EPH95_01245.

Reaction sequence 4
(1) Chorismate <=> Prephenate. Reaction R01715 (aroH, EPH95_17915, aroF), as in step 1 of reaction sequence 3.
(2) Prephenate <=> 3-(4-Hydroxyphenyl)pyruvate. Prephenate + NAD+ <=> 3-(4-Hydroxyphenyl)pyruvate + CO2 + NADH + H+ (R01728, EC 1.3.1.12). Catalysed by prephenate dehydrogenase: EPH95_01250.
(3) 3-(4-Hydroxyphenyl)pyruvate <=> L-Tyrosine. L-Tyrosine + 2-Oxoglutarate <=> 3-(4-Hydroxyphenyl)pyruvate + L-Glutamate (R00734, EC 2.6.1.1, 2.6.1.9). Catalysed by aspartate aminotransferase: EPH95_01355; histidinol-phosphate aminotransferase: EPH95_01245.

Further reactions
* L-Arogenate => L-Phenylalanine. L-Arogenate <=> L-Phenylalanine + H2O + CO2 (R00691, EC 4.2.1.51). Catalysed by prephenate dehydratase: pheA.
* Indoleglycerol phosphate <=> Indole. Indoleglycerol phosphate <=> Indole + D-Glyceraldehyde 3-phosphate (R02340, EC 4.2.1.20). Catalysed by tryptophan synthase alpha chain: EPH95_01240; tryptophan synthase beta chain: trpB.
* Indole => L-Tryptophan. L-Serine + Indole <=> L-Tryptophan + H2O (R00674, EC 4.2.1.20). Catalysed by tryptophan synthase alpha chain: EPH95_01240; tryptophan synthase beta chain: trpB.

The pathway described above: Phenylalanine, tyrosine and tryptophan biosynthesis - Salicibibacter halophilus
KEGG pathway sale00400
Class: Metabolism > Amino acid metabolism

Modules complete in this genome
* Shikimate pathway, phosphoenolpyruvate + erythrose-4P => chorismate (M00022)
